Membrane Lipid Metabolism in Domibacillus aminovorans DSM 4337
Subsystem of EMBL GEMs Domibacillus aminovorans DSM 4337, a genome-scale metabolic model of Domibacillus aminovorans DSM 4337. It holds 43 reactions and 20 genes.
The model file names no subsystems; reactions are grouped by the subsystem or pathway that their identifiers have in BiGG, VMH, KEGG or MetaCyc, so a group may be only a fragment of its pathway.

1. Acyl-CoA dehydrogenase (butanoyl-CoA) (ACOAD1f), EC 1.3.99.3
   Butanoyl-CoA + FAD <=> Crotonoyl-CoA + FADH2  (cytosol)
   Genes: WP_063975071.1

2. 3-hydroxyacyl-CoA dehydratase (3-hydroxybutanoyl-CoA) (ECOAH1), EC 4.2.1.55
   (S)-3-Hydroxybutanoyl-CoA <=> Crotonoyl-CoA + H2O  (cytosol)
   Genes: WP_018391738.1 or WP_018392255.1 or WP_018392660.1

3. Acyl-CoA dehydrogenase (hexanoyl-CoA) (ACOAD2f), EC 1.3.99.3
   FAD + Hexanoyl-CoA (n-C6:0CoA) <=> FADH2 + Trans-Hex-2-enoyl-CoA  (cytosol)
   Genes: WP_063975071.1

4. 3-hydroxyacyl-CoA dehydratase (3-hydroxyhexanoyl-CoA) (ECOAH2), EC 4.2.1.74
   (S)-3-Hydroxyhexanoyl-CoA <=> H2O + Trans-Hex-2-enoyl-CoA  (cytosol)
   Genes: WP_018391738.1 or WP_018392255.1 or WP_018392660.1 or WP_063974978.1

5. Acyl-CoA dehydrogenase (octanoyl-CoA) (ACOAD3f), EC 1.3.99.3
   FAD + Octanoyl-CoA (n-C8:0CoA) <=> FADH2 + Trans-Oct-2-enoyl-CoA  (cytosol)

6. 3-hydroxyacyl-CoA dehydratase (3-hydroxyoctanoyl-CoA) (ECOAH3), EC 4.2.1.74
   (S)-3-Hydroxyoctanoyl-CoA <=> H2O + Trans-Oct-2-enoyl-CoA  (cytosol)
   Genes: WP_018391738.1 or WP_018392255.1 or WP_018392660.1 or WP_063974978.1

7. 3-cis-2-trans-enoyl-CoA isomerase (CTECOAI6), EC 5.3.3.8
   Tetradecenoyl-CoA (n-C14:1CoA) <=> Trans-Tetradec-2-enoyl-CoA  (cytosol)
   Genes: WP_018391738.1 or WP_018392255.1 or WP_018395578.1

8. 3-hydroxyacyl-CoA dehydratase (3-hydroxytetradecanoyl-CoA) (ECOAH6), EC 4.2.1.74
   (S)-3-Hydroxytetradecanoyl-CoA <=> H2O + Trans-Tetradec-2-enoyl-CoA  (cytosol)
   Genes: WP_018391738.1 or WP_018392255.1 or WP_018392660.1 or WP_063974978.1

9. 3-cis-2-trans-enoyl-CoA isomerase (CTECOAI7), EC 5.3.3.8
   Hexadecenoyl-CoA (n-C16:1CoA) <=> Trans-Hexadec-2-enoyl-CoA  (cytosol)
   Genes: WP_018391738.1 or WP_018392255.1 or WP_018395578.1

10. 3-hydroxyacyl-CoA dehydratase (3-hydroxyhexadecanoyl-CoA) (ECOAH7), EC 4.2.1.74
   (S)-3-Hydroxyhexadecanoyl-CoA <=> H2O + Trans-Hexadec-2-enoyl-CoA  (cytosol)
   Genes: WP_018391738.1 or WP_018392255.1 or WP_018392660.1 or WP_063974978.1

11. 3-cis-2-trans-enoyl-CoA isomerase (CTECOAI8), EC 5.3.3.8
   Octadecenoyl-CoA (n-C18:1CoA) <=> Trans-Octadec-2-enoyl-CoA  (cytosol)
   Genes: WP_018391738.1 or WP_018392255.1 or WP_018395578.1

12. 3-hydroxyacyl-CoA dehydratase (3-hydroxyoctadecanoyl-CoA) (ECOAH8), EC 4.2.1.134
   (S)-3-Hydroxyoctadecanoyl-CoA <=> H2O + Trans-Octadec-2-enoyl-CoA  (cytosol)
   Genes: WP_018391738.1 or WP_018392255.1

13. 3-hydroxyacyl-CoA dehydrogenase (acetoacetyl-CoA) (HACD1i), EC 1.1.1.35
   (S)-3-Hydroxybutanoyl-CoA + NAD+ => Acetoacetyl-CoA + H+ + NADH  (cytosol)
   Genes: WP_018395578.1 or WP_063974259.1

14. Acetyl-CoA C-acetyltransferase (ACACT1r), EC 2.3.1.9
   2 Acetyl-CoA <=> Acetoacetyl-CoA + CoA  (cytosol)
   Genes: WP_018393370.1 or WP_063974800.1

15. 3-hydroxyacyl-CoA dehydrogenase (3-oxooctadecanoyl-CoA) (HACD8i), EC 1.1.1.35
   (S)-3-Hydroxyoctadecanoyl-CoA + NAD+ => 3-Oxooctadecanoyl-CoA + H+ + NADH  (cytosol)
   Genes: WP_018395578.1

16. Acetyl-CoA acyltransferase (hexadecanoyl-CoA), (r) (ACACT8r)
   3-Oxooctadecanoyl-CoA + CoA <=> Acetyl-CoA + Palmitoyl-CoA (n-C16:0CoA)  (cytosol)
   Genes: WP_018393370.1

17. Acetyl-CoA C-acyltransferase (butanoyl-CoA) (r) (ACACT2r), EC 2.3.1.9
   Acetyl-CoA + Butanoyl-CoA <=> 3-Oxohexanoyl-CoA + CoA  (cytosol)
   Genes: WP_018393370.1 or WP_063974648.1

18. 3-hydroxyacyl-CoA dehydrogenase (3-oxohexanoyl-CoA) (HACD2), EC 1.1.1.35
   3-Oxohexanoyl-CoA + H+ + NADH <=> (S)-3-Hydroxyhexanoyl-CoA + NAD+  (cytosol)
   Genes: WP_094777209.1

19. 3-hydroxyacyl-CoA dehydrogenase (3-oxohexanoyl-CoA) (HACD2i), EC 1.1.1.35
   (S)-3-Hydroxyhexanoyl-CoA + NAD+ => 3-Oxohexanoyl-CoA + H+ + NADH  (cytosol)
   Genes: WP_018395578.1 or WP_063974259.1

20. Acetyl-CoA C-acyltransferase (hexanoyl-CoA) (r) (ACACT3r), EC 2.3.1.9
   Acetyl-CoA + Hexanoyl-CoA (n-C6:0CoA) <=> 3-Oxooctanoyl-CoA + CoA  (cytosol)
   Genes: WP_018393370.1 or WP_063974648.1

21. 3-hydroxyacyl-CoA dehydrogenase (3-oxooctanoyl-CoA) (HACD3), EC 1.1.1.35
   3-Oxooctanoyl-CoA + H+ + NADH <=> (S)-3-Hydroxyoctanoyl-CoA + NAD+  (cytosol)
   Genes: WP_094777209.1

22. 3-hydroxyacyl-CoA dehydrogenase (3-oxooctanoyl-CoA) (HACD3i), EC 1.1.1.35
   (S)-3-Hydroxyoctanoyl-CoA + NAD+ => 3-Oxooctanoyl-CoA + H+ + NADH  (cytosol)
   Genes: WP_018395578.1 or WP_063974259.1

23. Acetyl-CoA C-acyltransferase (octanoyl-CoA) (r) (ACACT4r), EC 2.3.1.9
   Acetyl-CoA + Octanoyl-CoA (n-C8:0CoA) <=> 3-Oxodecanoyl-CoA + CoA  (cytosol)
   Genes: WP_018393370.1 or WP_063974648.1

24. 3-hydroxyacyl-CoA dehydrogenase (3-oxodecanoyl-CoA) (HACD4), EC 1.1.1.35
   3-Oxodecanoyl-CoA + H+ + NADH <=> (S)-3-Hydroxydecanoyl-CoA + NAD+  (cytosol)
   Genes: WP_094777209.1

25. 3-hydroxyacyl-CoA dehydratase (3-hydroxydecanoyl-CoA) (ECOAH4), EC 4.2.1.74
   (S)-3-Hydroxydecanoyl-CoA <=> Trans-Dec-2-enoyl-CoA + H2O  (cytosol)
   Genes: WP_018391738.1 or WP_018392255.1 or WP_018392660.1 or WP_063974978.1

26. Acyl-CoA dehydrogenase (decanoyl-CoA) (ACOAD4f), EC 1.3.99.3
   Decanoyl-CoA (n-C10:0CoA) + FAD <=> Trans-Dec-2-enoyl-CoA + FADH2  (cytosol)

27. 3-hydroxyacyl-CoA dehydrogenase (3-oxodecanoyl-CoA) (HACD4i), EC 1.1.1.35
   (S)-3-Hydroxydecanoyl-CoA + NAD+ => 3-Oxodecanoyl-CoA + H+ + NADH  (cytosol)
   Genes: WP_018395578.1 or WP_063974259.1

28. Acetyl-CoA C-acyltransferase (dodecanoyl-CoA) (r) (ACACT6r), EC 2.3.1.9
   Acetyl-CoA + Dodecanoyl-CoA (n-C12:0CoA) <=> 3-Oxotetradecanoyl-CoA + CoA  (cytosol)
   Genes: WP_018393370.1

29. 3-hydroxyacyl-CoA dehydrogenase (3-oxotetradecanoyl-CoA) (HACD6), EC 1.1.1.35
   3-Oxotetradecanoyl-CoA + H+ + NADH <=> (S)-3-Hydroxytetradecanoyl-CoA + NAD+  (cytosol)
   Genes: WP_094777209.1

30. 3-hydroxyacyl-CoA dehydrogenase (3-oxotetradecanoyl-CoA) (HACD6i), EC 1.1.1.35
   (S)-3-Hydroxytetradecanoyl-CoA + NAD+ => 3-Oxotetradecanoyl-CoA + H+ + NADH  (cytosol)
   Genes: WP_018395578.1 or WP_063974259.1

31. Acetyl-CoA C-acyltransferase (tetradecanoyl-CoA) (r) (ACACT7r), EC 2.3.1.9
   Acetyl-CoA + Tetradecanoyl-CoA (n-C14:0CoA) <=> 3-Oxohexadecanoyl-CoA + CoA  (cytosol)
   Genes: WP_018393370.1 or WP_063974648.1

32. 3-hydroxyacyl-CoA dehydrogenase (3-oxohexadecanoyl-CoA) (HACD7), EC 1.1.1.35
   3-Oxohexadecanoyl-CoA + H+ + NADH <=> (S)-3-Hydroxyhexadecanoyl-CoA + NAD+  (cytosol)
   Genes: WP_094777209.1

33. 3-hydroxyacyl-CoA dehydrogenase (3-oxohexadecanoyl-CoA) (HACD7i), EC 1.1.1.35
   (S)-3-Hydroxyhexadecanoyl-CoA + NAD+ => 3-Oxohexadecanoyl-CoA + H+ + NADH  (cytosol)
   Genes: WP_018395578.1 or WP_063974259.1

34. Acetyl-CoA carboxylase (ACCOAC), EC 6.4.1.2
   Acetyl-CoA + ATP + Bicarbonate => ADP + H+ + Malonyl-CoA + Phosphate  (cytosol)
   Genes: (WP_018392655.1 and WP_018393856.1) or (WP_018393767.1 and WP_018393887.1 and WP_018393888.1 and WP_018394148.1 and WP_063975018.1)

35. Malonyl-CoA-ACP transacylase (MCOATA), EC 2.3.1.86
   Acyl carrier protein + Malonyl-CoA <=> CoA + Malonyl-[acyl-carrier protein]  (cytosol)

36. Beta-ketoacyl-ACP synthase (KAS14), EC 2.3.1.86
   Acetyl-ACP + H+ + Malonyl-[acyl-carrier protein] => Acyl carrier protein + Acetoacetyl-ACP + CO2  (cytosol)
   Genes: WP_063974913.1

37. Acetyl-CoA ACP transacylase (ACOATA), EC 2.3.1.86
   Acyl carrier protein + Acetyl-CoA <=> Acetyl-ACP + CoA  (cytosol)
   Genes: WP_063974913.1

38. Beta-ketoacyl-ACP synthase (2) (KAS15), EC 2.3.1.180
   Acetyl-CoA + H+ + Malonyl-[acyl-carrier protein] => Acetoacetyl-ACP + CO2 + CoA  (cytosol)
   Genes: WP_063974913.1

39. 3-hydroxy-myristoyl-ACP synthesis (KAS16)
   Dodecanoyl-ACP (n-C12:0ACP) + 2 H+ + Malonyl-[acyl-carrier protein] + NADPH => (R)-3-Hydroxytetradecanoyl-[acyl-carrier protein] + Acyl carrier protein + CO2 + NADP+  (cytosol)
   Genes: WP_018393679.1 and WP_063974913.1

40. Malonyl-ACP decarboxylase (MACPD), EC 4.1.1.87
   H+ + Malonyl-[acyl-carrier protein] => Acetyl-ACP + CO2  (cytosol)
   Genes: WP_063974913.1

41. Acetyl-CoA C-acyltransferase (decanoyl-CoA) (r) (ACACT5r), EC 2.3.1.9
   3-Oxododecanoyl-CoA + CoA => Acetyl-CoA + Decanoyl-CoA (n-C10:0CoA)  (cytosol)
   Genes: WP_018393370.1

42. 3-hydroxyacyl-CoA dehydrogenase (3-oxododecanoyl-CoA) (HACD5), EC 1.1.1.35
   3-Oxododecanoyl-CoA + H+ + NADH <=> (S)-3-Hydroxydodecanoyl-CoA + NAD+  (cytosol)
   Genes: WP_094777209.1

43. 3-hydroxyacyl-CoA dehydrogenase (3-oxododecanoyl-CoA) (HACD5i), EC 1.1.1.35
   (S)-3-Hydroxydodecanoyl-CoA + NAD+ => 3-Oxododecanoyl-CoA + H+ + NADH  (cytosol)
   Genes: WP_018395578.1 or WP_063974259.1

Genes: WP_018393370.1, WP_063974800.1, WP_063974648.1, WP_018392655.1, WP_018393856.1, WP_018393767.1, WP_018393887.1, WP_018393888.1, WP_018394148.1, WP_063975018.1, WP_063975071.1, WP_063974913.1, WP_018391738.1, WP_018392255.1, WP_018395578.1, WP_018392660.1, WP_063974978.1, WP_063974259.1, WP_094777209.1, WP_018393679.1